Acetyl-CoA biosynthesis in Enorma massiliensis

Class: Metabolic intermediate biosynthesis. Proteins placed by automatic annotation (unreviewed entries).

Sub-pathway: acetyl-CoA from acetate
Step 1 of 2: acetate kinase (EC 2.7.2.1). Genes: ackA (B5G21_03215, A0A1Y3UEB5)
  acetate + ATP = acetyl phosphate + ADP [RHEA:11352]
